Organism: Oligella urethralis FDAARGOS 329, genome GCF_002984485.1 (Betaproteobacteria); 6 of 16 orthologous groups of one pathway present.

- RpoA, DNA-directed RNA polymerase, alpha subunit/40 kD subunit (COG0202): CEQ07_RS00170 (WP_018025425.1, 327 aa)
- RpoB, DNA-directed RNA polymerase, beta subunit/140 kD subunit (COG0085): CEQ07_RS11150 (WP_105885848.1, 1371 aa)
- RpoC, DNA-directed RNA polymerase, beta' subunit/160 kD subunit (COG0086): CEQ07_RS11145 (WP_105885847.1, 1425 aa)
- RpoD, DNA-directed RNA polymerase, sigma subunit (sigma70/sigma32) (COG0568): CEQ07_RS04905 (WP_105885249.1, 777 aa), CEQ07_RS10460 (WP_036559157.1, 297 aa)
- RpoE, DNA-directed RNA polymerase specialized sigma subunit, sigma24 family (COG1595): CEQ07_RS05710 (WP_070476650.1, 457 aa), CEQ07_RS08925 (WP_105885639.1, 201 aa)
- RpoZ, DNA-directed RNA polymerase, subunit K/omega (COG1758): CEQ07_RS05000 (WP_018026050.1, 68 aa)
Not found in this genome: RpoE (COG3343), RpoEps (COG5503), RpoF (COG1460), RpoN (COG1508), FliA (COG1191), RPB5 (COG2012), RPB7 (COG1095), RPB9 (COG1594), RPB11 (COG1761), RPC10 (COG1996)

Pathway or system: RNA polymerase.
